A/V-type ATP synthase in Paludicola MB14-C6

Genome GCF_030908625.1 (Clostridia); 7 of 8 orthologous groups present.

- NtpA, Archaeal/vacuolar-type H+-ATPase catalytic subunit A/Vma1 (COG1155; EC 7.1.2.2): RBG61_RS11510 (WP_307947262.1, 590 aa)
  ATP + H2O + 4 H(+)(in) = ADP + phosphate + 5 H(+)(out)
- NtpB, Archaeal/vacuolar-type H+-ATPase subunit B/Vma2 (COG1156; EC 7.1.2.2): RBG61_RS11505 (WP_307943617.1, 467 aa)
  ATP + H2O + 4 H(+)(in) = ADP + phosphate + 5 H(+)(out)
- NtpI, Archaeal/vacuolar-type H+-ATPase subunit I/STV1 (COG1269; EC 7.1.2.2): RBG61_RS11530 (WP_307943625.1, 647 aa)
  ATP + H2O + 4 H(+)(in) = ADP + phosphate + 5 H(+)(out)
- NtpE, Archaeal/vacuolar-type H+-ATPase subunit E/Vma4 (COG1390; EC 7.1.2.2): RBG61_RS11515 (WP_307943619.1, 197 aa)
  ATP + H2O + 4 H(+)(in) = ADP + phosphate + 5 H(+)(out)
- NtpD, Archaeal/vacuolar-type H+-ATPase subunit D/Vma8 (COG1394; EC 7.1.2.2): RBG61_RS11500 (WP_307943614.1, 213 aa)
  ATP + H2O + 4 H(+)(in) = ADP + phosphate + 5 H(+)(out)
- NtpF, Archaeal/vacuolar-type H+-ATPase subunit F/Vma7 (COG1436; EC 7.1.2.2): RBG61_RS11520 (WP_307943622.1, 102 aa)
  ATP + H2O + 4 H(+)(in) = ADP + phosphate + 5 H(+)(out)
- NtpC, Archaeal/vacuolar-type H+-ATPase subunit C/Vma6 (COG1527; EC 7.1.2.2): RBG61_RS11535 (WP_307943627.1, 346 aa)
  ATP + H2O + 4 H(+)(in) = ADP + phosphate + 5 H(+)(out)
Not found in this genome: NtpH (COG2811)
